Terpenoid backbone biosynthesis in Saccharomyces cerevisiae S288C
Subsystem of allMatrix (Yeast-Species-GEMs, otherchanges), a genome-scale metabolic model of Saccharomyces cerevisiae S288C. It holds 36 reactions and 14 genes.

- 2 acetyl-CoA <=> acetoacetyl-CoA + coenzyme A in the cytoplasm. acetyl-CoA C-acetyltransferase (EC 2.3.1.9), encoded by ERG10 [YPL028W]. MetaNetX MNXR95194.
- acetoacetyl-CoA + acetyl-CoA + H2O => 3-hydroxy-3-methylglutaryl-CoA + coenzyme A + H+ in the cytoplasm. hydroxymethylglutaryl CoA synthase (EC 2.3.3.10), encoded by ERG13 [YML126C]. KEGG R01978; MetaNetX MNXR107257.
- 3-hydroxy-3-methylglutaryl-CoA + 2 H+ + 2 NADPH => (R)-mevalonate + coenzyme A + 2 NADP(+) in the cytoplasm. hydroxymethylglutaryl CoA reductase (EC 1.1.1.34), encoded by HMG1 [YML075C]. KEGG R02082; MetaNetX MNXR107304.
- (R)-mevalonate + ATP => (R)-5-phosphomevalonic acid + ADP + H+ in the cytoplasm. mevalonate kinase (atp) (EC 2.7.1.36), encoded by ERG12 [YMR208W]. KEGG R02245; MetaNetX MNXR101495.
- (R)-5-phosphomevalonic acid + ATP => (R)-5-diphosphomevalonic acid + ADP in the cytoplasm. phosphomevalonate kinase (EC 2.7.4.2), encoded by ERG8 [YMR220W]. KEGG R03245; MetaNetX MNXR103043.
- (R)-5-diphosphomevalonic acid + ATP => ADP + carbon dioxide + isopentenyl diphosphate + phosphate in the cytoplasm. mevalonate pyrophoshate decarboxylase (EC 4.1.1.33), encoded by MVD1 [YNR043W]. KEGG R01121; MetaNetX MNXR97776.
- isopentenyl diphosphate + prenyl diphosphate(3-) => diphosphate + geranyl diphosphate in the cytoplasm. dimethylallyltranstransferase (EC 2.5.1.1, 2.5.1.10), encoded by ERG20 [YJL167W]. KEGG R01658; MetaNetX MNXR97512.
- geranyl diphosphate + isopentenyl diphosphate => farnesyl diphosphate + diphosphate in the cytoplasm. geranyltranstransferase (EC 2.5.1.1, 2.5.1.10), encoded by ERG20 [YJL167W]. KEGG R02003; MetaNetX MNXR99634.
- farnesyl diphosphate + isopentenyl diphosphate => geranylgeranyl diphosphate + diphosphate in the cytoplasm. farnesyltranstransferase (EC 2.5.1.-, 2.5.1.1, 2.5.1.10, 2.5.1.29), encoded by BTS1 [YPL069C]. KEGG R02061; MetaNetX MNXR99650.
- isopentenyl diphosphate <=> prenyl diphosphate(3-) in the cytoplasm. isopentenyl-diphosphate D-isomerase (EC 5.3.3.2), encoded by IDI1 [YPL117C]. KEGG R01123; MetaNetX MNXR100796.
- (R)-mevalonate + CTP => (R)-5-phosphomevalonic acid + CDP + H+ in the cytoplasm. mevalonate kinase (ctp) (EC 2.7.1.36), encoded by ERG12 [YMR208W]. MetaNetX MNXR101496.
- (R)-mevalonate + GTP => (R)-5-phosphomevalonic acid + GDP + H+ in the cytoplasm. mevalonate kinase (gtp) (EC 2.7.1.36), encoded by ERG12 [YMR208W]. MetaNetX MNXR101497.
- (R)-mevalonate + UTP => (R)-5-phosphomevalonic acid + H+ + UDP in the cytoplasm. mevalonate kinase (UTP) (EC 2.7.1.36), encoded by ERG12 [YMR208W]. MetaNetX MNXR101498.
- 2 acetyl-CoA <=> acetoacetyl-CoA + coenzyme A in the mitochondrion. acetyl-CoA C-acetyltransferase (EC 2.3.1.9), encoded by ERG10 [YPL028W]. MetaNetX MNXR95194.
- acetoacetyl-CoA + acetyl-CoA + H2O => 3-hydroxy-3-methylglutaryl-CoA + coenzyme A + H+ in the mitochondrion. hydroxymethylglutaryl CoA synthase (EC 2.3.3.10), encoded by ERG13 [YML126C]. KEGG R01978; MetaNetX MNXR107257.
- 4-hydroxybenzoate + nonaprenyl diphosphate <=> diphosphate + 2 H+ + nonaprenyl 4-hydroxybenzoate in the cytoplasm. CAAX farnesyltransferase (EC 2.5.1.58), encoded by RAM1 [YDL090C] and RAM2 [YKL019W]. KEGG R07273; MetaNetX MNXR110956.
- farnesyl diphosphate + isopentenyl diphosphate => diphosphate + geranylgeranyl diphosphate in the lipid particle. cis-prenyltransferase step 01 (EC 2.5.1.87), encoded by RER2 [YBR002C] or SRT1 [YMR101C]. KEGG R02061; MetaNetX MNXR99650.
- geranylgeranyl diphosphate + isopentenyl diphosphate => diphosphate + pentaprenyl diphosphate in the lipid particle. cis-prenyltransferase step 02 (EC 2.5.1.87), encoded by RER2 [YBR002C] or SRT1 [YMR101C]. KEGG R07475; MetaNetX MNXR100137.
- isopentenyl diphosphate + pentaprenyl diphosphate => diphosphate + hexaprenyl diphosphate in the lipid particle. cis-prenyltransferase step 03 (EC 2.5.1.87), encoded by RER2 [YBR002C] or SRT1 [YMR101C]. KEGG R05613; MetaNetX MNXR103150.
- hexaprenyl diphosphate + isopentenyl diphosphate => diphosphate + heptaprenyl diphosphate in the lipid particle. cis-prenyltransferase step 04 (EC 2.5.1.87), encoded by RER2 [YBR002C] or SRT1 [YMR101C]. KEGG R05612; MetaNetX MNXR100621.
- heptaprenyl diphosphate + isopentenyl diphosphate => diphosphate + octaprenyl diphosphate in the lipid particle. cis-prenyltransferase step 05 (EC 2.5.1.87), encoded by RER2 [YBR002C] or SRT1 [YMR101C]. KEGG R05611; MetaNetX MNXR109713.
- isopentenyl diphosphate + octaprenyl diphosphate => diphosphate + nonaprenyl diphosphate in the lipid particle. cis-prenyltransferase step 06 (EC 2.5.1.87), encoded by RER2 [YBR002C] or SRT1 [YMR101C]. KEGG R07267; MetaNetX MNXR110950.
- isopentenyl diphosphate + nonaprenyl diphosphate => decaprenyl diphosphate + diphosphate in the lipid particle. cis-prenyltransferase step 07 (EC 2.5.1.87), encoded by RER2 [YBR002C] or SRT1 [YMR101C]. KEGG R08747; MetaNetX MNXR112246.
- decaprenyl diphosphate + isopentenyl diphosphate => diphosphate + undecaprenyl diphosphate in the lipid particle. cis-prenyltransferase step 08 (EC 2.5.1.87), encoded by RER2 [YBR002C] or SRT1 [YMR101C]. MetaNetX MNXR105052.
- isopentenyl diphosphate + undecaprenyl diphosphate => diphosphate + dodecaprenyl diphosphate in the lipid particle. cis-prenyltransferase step 09 (EC 2.5.1.87), encoded by RER2 [YBR002C] or SRT1 [YMR101C].
- dodecaprenyl diphosphate + isopentenyl diphosphate => diphosphate + tridecaprenyl diphosphate in the lipid particle. cis-prenyltransferase step 10 (EC 2.5.1.87), encoded by RER2 [YBR002C] or SRT1 [YMR101C].
- isopentenyl diphosphate + tridecaprenyl diphosphate => diphosphate + tetradecaprenyl diphosphate in the lipid particle. cis-prenyltransferase step 11 (EC 2.5.1.87), encoded by RER2 [YBR002C] or SRT1 [YMR101C].
- isopentenyl diphosphate + tetradecaprenyl diphosphate => diphosphate + pentadecaprenyl diphosphate in the lipid particle. cis-prenyltransferase step 12 (EC 2.5.1.87), encoded by RER2 [YBR002C] or SRT1 [YMR101C].
- isopentenyl diphosphate + pentadecaprenyl diphosphate => diphosphate + hexadecaprenyl diphosphate in the lipid particle. cis-prenyltransferase step 13 (EC 2.5.1.87), encoded by RER2 [YBR002C] or SRT1 [YMR101C].
- hexadecaprenyl diphosphate + isopentenyl diphosphate <=> diphosphate + heptadecaprenyl diphosphate in the lipid particle. cis-prenyltransferase step 14 (EC 2.5.1.87), encoded by RER2 [YBR002C] or SRT1 [YMR101C].
- heptadecaprenyl diphosphate + isopentenyl diphosphate <=> diphosphate + octadecaprenyl diphosphate in the lipid particle. cis-prenyltransferase step 15 (EC 2.5.1.87), encoded by RER2 [YBR002C] or SRT1 [YMR101C].
- isopentenyl diphosphate + octadecaprenyl diphosphate => diphosphate + nonadecaprenyl diphosphate in the lipid particle. cis-prenyltransferase step 16 (EC 2.5.1.87), encoded by RER2 [YBR002C] or SRT1 [YMR101C].
- isopentenyl diphosphate + nonadecaprenyl diphosphate => diphosphate + icosaprenyl diphosphate in the lipid particle. cis-prenyltransferase step 17 (EC 2.5.1.87), encoded by RER2 [YBR002C] or SRT1 [YMR101C].
- icosaprenyl diphosphate + isopentenyl diphosphate => diphosphate + henicosaprenyl diphosphate in the lipid particle. cis-prenyltransferase step 18 (EC 2.5.1.87), encoded by RER2 [YBR002C] or SRT1 [YMR101C].
- henicosaprenyl diphosphate + isopentenyl diphosphate => diphosphate + docosaprenyl diphosphate in the lipid particle. cis-prenyltransferase step 19 (EC 2.5.1.87), encoded by RER2 [YBR002C] or SRT1 [YMR101C].
- isopentenyl diphosphate + pentaprenyl diphosphate => diphosphate + hexaprenyl diphosphate in the mitochondrion. trans-pentaprenyltranstransferase (EC 2.5.1.-), encoded by COQ1 [YBR003W]. KEGG R05613; MetaNetX MNXR103150.